AGORA2 Rickettsiella grylli: CoA synthesis
Organism: Rickettsiella grylli
9 reactions and 6 genes.

1. acyl-carrier protein synthase, EC 2.7.8.7
   apoprotein + CoA => acyl carrier protein + H+ + adenosine 3,5-bismonophosphate(4-)  (cytosol)

2. 3-methyl-2-oxobutanoate hydroxymethyltransferase, EC 2.1.2.11
   3-methyl-2-oxobutanoate + H2O + 5,10-Methylenetetrahydrofolate => 2-Dehydropantoate + 5,6,7,8-Tetrahydrofolate  (cytosol)
   Genes: RICGR_RS06455

3. pantothenate synthase, EC 6.3.2.1
   beta-alanine + ATP + (R)-Pantoate => AMP + H+ + (R)-Pantothenate + Diphosphate  (cytosol)
   Genes: RICGR_RS06450

4. Pantothenate Kinase, EC 2.7.1.33
   ATP + (R)-Pantothenate => D-4-Phosphopantothenate + ADP + H+  (cytosol)
   Genes: RICGR_RS00625

5. Phosphopantothenate-Cysteine Ligase, EC 6.3.2.-, 6.3.2.5
   D-4-Phosphopantothenate + ATP + L-cysteine => N-((R)-4-Phosphopantothenoyl)-L-cysteine + AMP + H+ + Diphosphate  (cytosol)
   Genes: RICGR_RS06460

6. Phosphopantothenoylcysteine Decarboxylase, EC 4.1.1.36
   N-((R)-4-Phosphopantothenoyl)-L-cysteine + H+ => CO2 + Pantetheine 4-phosphate  (cytosol)
   Genes: RICGR_RS06460 and RICGR_RS06460

7. Phosphopantetheine Adenylyltransferase (Ec 2.7.7.3)
   ATP + H+ + Pantetheine 4-phosphate => Dephospho-CoA + Diphosphate  (cytosol)
   Genes: RICGR_RS03540

8. Dephospho Coenzyme A Kinase, EC 2.7.1.24
   ATP + Dephospho-CoA => ADP + CoA + H+  (cytosol)
   Genes: RICGR_RS00215

9. (R)-4-Phosphopantothenate:L-Cysteine Ligase Ec:6.3.2.5
   D-4-Phosphopantothenate + CTP + L-cysteine => N-((R)-4-Phosphopantothenoyl)-L-cysteine + CMP + H+ + Diphosphate  (cytosol)
   Genes: RICGR_RS06460